L-phenylalanine degradation in Maribacter stanieri

Class: Amino-acid degradation. Proteins placed by automatic annotation (unreviewed entries).

Other members. Genes: SAMN04488010_0116 (A0A1I6HAB1)
